One subsystem of AGORA2 Brachyspira aalborgi PC5587 u, a genome-scale metabolic model of Brachyspira aalborgi PC5587 u, version 2.01: 121 reactions and 106 genes.

1. Demand for ATP, Cytosolic
   ATP + H2O -> ADP + H+ + phosphate  (cytosol)

2. DNA replication
   -> DNA replication  (cytosol)
   Genes: Brachyspira_aalborgi_PC5587_u__.RAST.CDS.1233 and (Brachyspira_aalborgi_PC5587_u__.RAST.CDS.758 or Brachyspira_aalborgi_PC5587_u__.RAST.CDS.1270) and Brachyspira_aalborgi_PC5587_u__.RAST.CDS.2501 and Brachyspira_aalborgi_PC5587_u__.RAST.CDS.382 and (Brachyspira_aalborgi_PC5587_u__.RAST.CDS.1998 or Brachyspira_aalborgi_PC5587_u__.RAST.CDS.1246) and Brachyspira_aalborgi_PC5587_u__.RAST.CDS.818 and Brachyspira_aalborgi_PC5587_u__.RAST.CDS.319 and (Brachyspira_aalborgi_PC5587_u__.RAST.CDS.1848 or Brachyspira_aalborgi_PC5587_u__.RAST.CDS.2048) and unknown genes and Brachyspira_aalborgi_PC5587_u__.RAST.CDS.1636 and Brachyspira_aalborgi_PC5587_u__.RAST.CDS.1426 and Brachyspira_aalborgi_PC5587_u__.RAST.CDS.1374 and Brachyspira_aalborgi_PC5587_u__.RAST.CDS.1404 and Brachyspira_aalborgi_PC5587_u__.RAST.CDS.1932 and Brachyspira_aalborgi_PC5587_u__.RAST.CDS.1448 and unknown gene and Brachyspira_aalborgi_PC5587_u__.RAST.CDS.2042 and Brachyspira_aalborgi_PC5587_u__.RAST.CDS.387 and unknown genes

3. Protein biosynthesis
   -> Protein biosynthesis  (cytosol)
   Genes: Brachyspira_aalborgi_PC5587_u__.RAST.CDS.152 and Brachyspira_aalborgi_PC5587_u__.RAST.CDS.1956 and Brachyspira_aalborgi_PC5587_u__.RAST.CDS.1954 and Brachyspira_aalborgi_PC5587_u__.RAST.CDS.1970 and Brachyspira_aalborgi_PC5587_u__.RAST.CDS.707 and Brachyspira_aalborgi_PC5587_u__.RAST.CDS.2551 and Brachyspira_aalborgi_PC5587_u__.RAST.CDS.1166 and Brachyspira_aalborgi_PC5587_u__.RAST.CDS.323 and Brachyspira_aalborgi_PC5587_u__.RAST.CDS.933 and Brachyspira_aalborgi_PC5587_u__.RAST.CDS.1942 and Brachyspira_aalborgi_PC5587_u__.RAST.CDS.424 and Brachyspira_aalborgi_PC5587_u__.RAST.CDS.2161 and Brachyspira_aalborgi_PC5587_u__.RAST.CDS.1831 and Brachyspira_aalborgi_PC5587_u__.RAST.CDS.1953 and Brachyspira_aalborgi_PC5587_u__.RAST.CDS.1958 and unknown gene and Brachyspira_aalborgi_PC5587_u__.RAST.CDS.1926 and Brachyspira_aalborgi_PC5587_u__.RAST.CDS.1951 and Brachyspira_aalborgi_PC5587_u__.RAST.CDS.2275 and Brachyspira_aalborgi_PC5587_u__.RAST.CDS.148 and Brachyspira_aalborgi_PC5587_u__.RAST.CDS.2040 and Brachyspira_aalborgi_PC5587_u__.RAST.CDS.2352 and Brachyspira_aalborgi_PC5587_u__.RAST.CDS.1280 and Brachyspira_aalborgi_PC5587_u__.RAST.CDS.1938 and Brachyspira_aalborgi_PC5587_u__.RAST.CDS.1961 and Brachyspira_aalborgi_PC5587_u__.RAST.CDS.2311 and Brachyspira_aalborgi_PC5587_u__.RAST.CDS.1959 and Brachyspira_aalborgi_PC5587_u__.RAST.CDS.1950 and Brachyspira_aalborgi_PC5587_u__.RAST.CDS.1637 and Brachyspira_aalborgi_PC5587_u__.RAST.CDS.1943 and Brachyspira_aalborgi_PC5587_u__.RAST.CDS.2552 and Brachyspira_aalborgi_PC5587_u__.RAST.CDS.1945 and Brachyspira_aalborgi_PC5587_u__.RAST.CDS.1966 and Brachyspira_aalborgi_PC5587_u__.RAST.CDS.146 and Brachyspira_aalborgi_PC5587_u__.RAST.CDS.1215 and Brachyspira_aalborgi_PC5587_u__.RAST.CDS.1960 and Brachyspira_aalborgi_PC5587_u__.RAST.CDS.797 and Brachyspira_aalborgi_PC5587_u__.RAST.CDS.1946 and Brachyspira_aalborgi_PC5587_u__.RAST.CDS.943 and Brachyspira_aalborgi_PC5587_u__.RAST.CDS.1965 and Brachyspira_aalborgi_PC5587_u__.RAST.CDS.651 and Brachyspira_aalborgi_PC5587_u__.RAST.CDS.1859 and Brachyspira_aalborgi_PC5587_u__.RAST.CDS.2354 and Brachyspira_aalborgi_PC5587_u__.RAST.CDS.1955 and unknown gene and Brachyspira_aalborgi_PC5587_u__.RAST.CDS.648 and Brachyspira_aalborgi_PC5587_u__.RAST.CDS.1967 and Brachyspira_aalborgi_PC5587_u__.RAST.CDS.1745 and Brachyspira_aalborgi_PC5587_u__.RAST.CDS.147 and Brachyspira_aalborgi_PC5587_u__.RAST.CDS.872 and Brachyspira_aalborgi_PC5587_u__.RAST.CDS.1494 and Brachyspira_aalborgi_PC5587_u__.RAST.CDS.1891 and Brachyspira_aalborgi_PC5587_u__.RAST.CDS.80 and (Brachyspira_aalborgi_PC5587_u__.RAST.CDS.362 or Brachyspira_aalborgi_PC5587_u__.RAST.CDS.1030) and Brachyspira_aalborgi_PC5587_u__.RAST.CDS.2011 and Brachyspira_aalborgi_PC5587_u__.RAST.CDS.1957 and Brachyspira_aalborgi_PC5587_u__.RAST.CDS.1376 and Brachyspira_aalborgi_PC5587_u__.RAST.CDS.1962 and Brachyspira_aalborgi_PC5587_u__.RAST.CDS.1944 and Brachyspira_aalborgi_PC5587_u__.RAST.CDS.1281 and Brachyspira_aalborgi_PC5587_u__.RAST.CDS.1952 and Brachyspira_aalborgi_PC5587_u__.RAST.CDS.1061 and Brachyspira_aalborgi_PC5587_u__.RAST.CDS.90 and Brachyspira_aalborgi_PC5587_u__.RAST.CDS.1939 and Brachyspira_aalborgi_PC5587_u__.RAST.CDS.1269 and Brachyspira_aalborgi_PC5587_u__.RAST.CDS.1949 and Brachyspira_aalborgi_PC5587_u__.RAST.CDS.1271 and Brachyspira_aalborgi_PC5587_u__.RAST.CDS.835 and Brachyspira_aalborgi_PC5587_u__.RAST.CDS.1948 and Brachyspira_aalborgi_PC5587_u__.RAST.CDS.1377 and Brachyspira_aalborgi_PC5587_u__.RAST.CDS.903 and Brachyspira_aalborgi_PC5587_u__.RAST.CDS.2518 and Brachyspira_aalborgi_PC5587_u__.RAST.CDS.1968 and Brachyspira_aalborgi_PC5587_u__.RAST.CDS.1274 and Brachyspira_aalborgi_PC5587_u__.RAST.CDS.2421 and Brachyspira_aalborgi_PC5587_u__.RAST.CDS.1947 and Brachyspira_aalborgi_PC5587_u__.RAST.CDS.649

4. RNA transcription
   -> RNA transcription  (cytosol)
   Genes: Brachyspira_aalborgi_PC5587_u__.RAST.CDS.144 and Brachyspira_aalborgi_PC5587_u__.RAST.CDS.1301 and Brachyspira_aalborgi_PC5587_u__.RAST.CDS.1528 and unknown genes and Brachyspira_aalborgi_PC5587_u__.RAST.CDS.2424 and Brachyspira_aalborgi_PC5587_u__.RAST.CDS.1264 and Brachyspira_aalborgi_PC5587_u__.RAST.CDS.1969 and Brachyspira_aalborgi_PC5587_u__.RAST.CDS.2039 and (Brachyspira_aalborgi_PC5587_u__.RAST.CDS.1762 or Brachyspira_aalborgi_PC5587_u__.RAST.CDS.2502) and Brachyspira_aalborgi_PC5587_u__.RAST.CDS.145 and unknown gene and Brachyspira_aalborgi_PC5587_u__.RAST.CDS.1002

Boundary reactions, cytosol, leaves the system: 4-Hydroxy-benzyl alcohol; 5-deoxyribose; Hydroquinone; L-homocysteine.

Boundary reactions, extracellular space, both ways: meso-2,6-Diaminoheptanedioate; L-cysteate(1-); Acetate; Acetoacetate; Acetaldehyde; N-acetyl-D-glucosamine; Adenosylcobalamin; L-alanyl-L-aspartate; L-alanyl-L-glutamine; L-alanyl-L-glutamate; L-alanylglycine; L-alanyl-L-histidine; L-alanyl-L-leucine; L-alanyl-L-threonine; Arbutin; L-asparagine; L-aspartate; (R)-3-hydroxybutyrate; Biotin; Butyrate; butanesulfonate; calcium(2+); Cob(I)alamin; Cob(II)alamin; Cadmium; cellobiose; L-cysteinylglycine; Chloride; Carbon dioxide; Co2+; chromate; Cu2+; 2-deoxy-D-ribose; ethanesulfonate; Ethanol; Fe2+; Fe3+; Folate; D-Fructose; Fumarate; D-Galactose; galactitol; D-Glucosamine; D-glucose; L-glutamate; Glycine; Glycyl-L-asparagine; Glycyl-L-aspartate; glycine betaine; Glycerol; Glycerol 3-phosphate; Gly-Cys; Glycyl-L-glutamine; Glycyl-L-glutamate; Glycylleucine; Glycyl-L-methionine; Glycylphenylalanine; Glycylproline; Glycyl-L-tyrosine; proton; Water; Bicarbonate; hexanesulfonate; Hg2+; Hypoxanthine; L-isoleucine; Isethionic acid; potassium; Lactose; L-leucine; Maltose; D-Mannose; D-Methionine; L-methionine; L-methionyl-L-alanine; L-methionine-R-sulfoxide; L-Methionine Sulfoxide; magnesium; Mn2+; D-Mannitol; 3-(n-Morpholino)Propanesulfonic Acid; Menaquinone 7; methanesulfonate; Sodium; Nicotinate; Ammonium; O2; octadecanoate (n-C18:0); Lead; L-phenylalanine; Protoheme; hydrogenphosphate; (R)-Pantothenate; Diphosphate; L-proline; Putrescine; D-ribose; Salicin; D-glucitol; Siroheme; sulfate; Spermidine; Succinate; Sucrose; sulfoacetate; Taurine; Thiamin; Trehalose; tetradecanoate (n-C14:0); L-tyrosine; L-valine; Zinc.

Boundary reactions, cytosol, both ways: Produced biomass.

Subsystem: Exchange/demand reaction